Organism: Aureibaculum marinum. Proteins placed by automatic annotation (unreviewed entries).

Other members. Genes: efp (EGM88_13800, A0A3N4P0W3)

Pathway: polypeptide chain elongation (protein biosynthesis) in Aureibaculum marinum.
